Organism: Variibacter gotjawalensis. Proteins placed by automatic annotation (unreviewed entries).

Sub-pathway: N-formimidoyl-L-glutamate from L-histidine
Step 1 of 3: histidine ammonia-lyase (EC 4.3.1.3). Genes: hutH (GJW-30_1_01376, A0A0S3PSD1)
  L-histidine = trans-urocanate + NH4(+) [RHEA:21232]
Step 2 of 3: urocanate hydratase (EC 4.2.1.49). Genes: hutU (GJW-30_1_04476, A0A0S3Q149)
  4-imidazolone-5-propanoate = trans-urocanate + H2O [RHEA:13101]
Step 3 of 3: imidazolonepropionase (EC 3.5.2.7). Genes: hutI (GJW-30_1_04474, A0A0S3Q162)
  4-imidazolone-5-propanoate + H2O = N-formimidoyl-L-glutamate [RHEA:23660]

Pathway: L-histidine degradation into L-glutamate (amino-acid degradation) in Variibacter gotjawalensis.
